# RNA processing > mRNA silencing > miRNA pathway > DCL1-HYL1 miRNA biogenesis complex > component SERRATE

Organism: Actinidia chinensis
Source: MapMan bin assignment (PLAZA 5.0)

Genes assigned to this bin (2):
- Actinidia06362
- Actinidia22473

Identifier: 16.9.2.1.3
Parent bin: RNA processing > mRNA silencing > miRNA pathway > DCL1-HYL1 miRNA biogenesis complex
